MapMan bin: RNA biosynthesis > transcriptional regulation > WRKY transcription factor activity > WRKY-regulatory transcriptional co-factor (VQ)
Species: Arabidopsis thaliana
Database: MapMan bin assignment (PLAZA 5.0)
Identifier: 15.5.22.2
Parent bin: RNA biosynthesis > transcriptional regulation > WRKY transcription factor activity

Genes assigned to this bin (9):
AT1G28280, AT1G32585, AT1G32610, AT1G78310, AT2G33780, AT3G15300, AT5G46780, AT5G53830, IKU1
